Pathway: Teichoic acid biosynthesis - Tetragenococcus halophilus NBRC 12172
KEGG pathway thl00552
Organism: Tetragenococcus halophilus NBRC 12172 (Prokaryotes > Bacteria > Bacilli > Tetragenococcus)
Genes are placed on KEGG's reference pathway by orthology. The organism may not use every step.
Class: Metabolism > Glycan biosynthesis and metabolism

Teichoic acids (TAs) are a class of cell surface glycopolymers found in the cell wall of Gram-positive bacteria. They are anionic polymers consisting of glycerol phosphate (GroP) or ribitol phosphate (RboP) repeat units linked by phosphodiester bonds. There are two types of teichoic acids: wall teichoic acid (WTA), which is attached to peptidoglycan by a disaccharide linkage unit, and lipoteichoic acid (LTA), which is attached to the plasma membrane by the Glc-DAG anchor. The repat units of both WTA and LTA may further be modified by glycosyl residues and/or D-alanine esters, generating structural variations.

## Reactions
di-trans,poly-cis-Undecaprenyl diphosphate => di-trans,poly-cis-Undecaprenyl phosphate. di-trans,poly-cis-Undecaprenyl diphosphate + H2O <=> di-trans,poly-cis-Undecaprenyl phosphate + Orthophosphate (R05627, EC 3.6.1.27). Catalysed by undecaprenyl-diphosphatase: uppP (TEH_14420), uppP (TEH_24030); undecaprenyl-diphosphatase: TEH_01040.
UDP-N-acetyl-D-glucosamine + di-trans,poly-cis-Undecaprenyl phosphate => N-Acetyl-alpha-D-glucosaminyl-diphospho-ditrans,octacis-undecaprenol. UDP-N-acetyl-D-glucosamine + di-trans,poly-cis-Undecaprenyl phosphate <=> N-Acetyl-alpha-D-glucosaminyl-diphospho-ditrans,octacis-undecaprenol + UMP (R12859, EC 2.7.8.33). Catalysed by UDP-GlcNAc:undecaprenyl-phosphate/decaprenyl-phosphate GlcNAc-1-phosphate transferase: tagO (TEH_07740).
N-Acetyl-alpha-D-glucosaminyl-diphospho-ditrans,octacis-undecaprenol + UDP-N-acetyl-D-mannosamine => N-Acetyl-beta-D-mannosaminyl-(1->4)-N-acetyl-alpha-D-glucosaminyl-diphospho-ditrans,octacis-undecaprenol. UDP-N-acetyl-D-mannosamine + N-Acetyl-alpha-D-glucosaminyl-diphospho-ditrans,octacis-undecaprenol <=> N-Acetyl-beta-D-mannosaminyl-(1->4)-N-acetyl-alpha-D-glucosaminyl-diphospho-ditrans,octacis-undecaprenol + UDP (R06129, EC 2.4.1.187). Catalysed by N-acetylglucosaminyldiphosphoundecaprenol N-acetyl-beta-D-mannosaminyltransferase: tagA (TEH_16230), tagA (TEH_16350).
N-Acetyl-beta-D-mannosaminyl-(1->4)-N-acetyl-alpha-D-glucosaminyl-diphospho-ditrans,octacis-undecaprenol + CDP-glycerol => 4-O-[(2R)-1-Glycerophospho]-N-acetyl-beta-D-mannosaminyl-(1->4)-N-acetyl-alpha-D-glucosaminyl-diphospho-ditrans,octacis-undecaprenol. CDP-glycerol + N-Acetyl-beta-D-mannosaminyl-(1->4)-N-acetyl-alpha-D-glucosaminyl-diphospho-ditrans,octacis-undecaprenol <=> CMP + 4-O-[(2R)-1-Glycerophospho]-N-acetyl-beta-D-mannosaminyl-(1->4)-N-acetyl-alpha-D-glucosaminyl-diphospho-ditrans,octacis-undecaprenol (R12860, EC 2.7.8.44). Catalysed by teichoic acid glycerol-phosphate primase: tagB (TEH_16240), tagB (TEH_16360).
CDP-glycerol + 4-O-[(2R)-1-Glycerophospho]-N-acetyl-beta-D-mannosaminyl-(1->4)-N-acetyl-alpha-D-glucosaminyl-diphospho-ditrans,octacis-undecaprenol => PolyGroP-WTA. n CDP-glycerol + 4-O-[(2R)-1-Glycerophospho]-N-acetyl-beta-D-mannosaminyl-(1->4)-N-acetyl-alpha-D-glucosaminyl-diphospho-ditrans,octacis-undecaprenol <=> n CMP + PolyGroP-WTA (R12861, EC 2.7.8.12). Catalysed by CDP-glycerol glycerophosphotransferase: tagF (TEH_16260), TEH_16170, TEH_16220, TEH_16310, TEH_16340.
UDP-N-acetyl-alpha-D-glucosamine => UDP-2-acetamido-4-dehydro-2,6-dideoxyglucose. UDP-N-acetyl-alpha-D-glucosamine <=> UDP-2-acetamido-4-dehydro-2,6-dideoxyglucose + H2O (R10266, EC 4.2.1.135). Catalysed by UDP-N-acetylglucosamine 4,6-dehydratase: TEH_03930.
Phosphatidylglycerol + Glc2-DAG => GroP-Glc2DAG. Phosphatidylglycerol + Glc2-DAG <=> 1,2-Diacyl-sn-glycerol + GroP-Glc2DAG (R12900, EC 2.7.8.20). Catalysed by lipoteichoic acid synthase: ltaS (TEH_08150).
Phosphatidylglycerol + GroP-Glc2DAG => Polyglycerolphosphate lipoteichoic acid. n Phosphatidylglycerol + GroP-Glc2DAG <=> n 1,2-Diacyl-sn-glycerol + Polyglycerolphosphate lipoteichoic acid (R12901). Catalysed by lipoteichoic acid synthase: ltaS.
UDP-D-glucose + 1,2-Diacyl-sn-glycerol => alpha-Glc-DAG. UDP-D-glucose + 1,2-Diacyl-sn-glycerol <=> UDP + alpha-Glc-DAG (R12902, EC 2.4.1.337). Catalysed by 1,2-diacylglycerol 3-alpha-glucosyltransferase: mgs (TEH_19450).
Phosphatidylglycerol + GroP-Gal-Glc-DAG => Polyglycerolphosphate lipoteichoic acid. n Phosphatidylglycerol + GroP-Gal-Glc-DAG <=> n 1,2-Diacyl-sn-glycerol + Polyglycerolphosphate lipoteichoic acid (R12813). Catalysed by lipoteichoic acid synthase: ltaS.

## Other genes on the map
TEH_15960: putative LytR family regulatory protein [K01005; EC 2.7.8.-]
TEH_03890: putative LytR family regulatory protein [K01005; EC 2.7.8.-]
TEH_14040: putative LytR family regulatory protein [K01005; EC 2.7.8.-]

## Compounds on the reference map, across all species
UDP-N-acetyl-alpha-D-glucosamine; Choline; D-Alanine; CDP-choline; Phosphatidylglycerol; CDP-glycerol; Choline phosphate; 1,2-Diacyl-sn-glycerol; CDP-ribitol; di-trans,poly-cis-Undecaprenyl diphosphate; UDP-2-acetamido-4-dehydro-2,6-dideoxyglucose; di-trans,poly-cis-Undecaprenyl phosphate; N-Acetyl-beta-D-mannosaminyl-(1->4)-N-acetyl-alpha-D-glucosaminyl-diphospho-ditrans,octacis-undecaprenol; UDP-D-glucose; UDP-D-galactose; UDP-N-acetyl-D-glucosamine; UDP-N-acetyl-D-galactosamine; UDP-N-acetyl-D-mannosamine; beta-GlcNAc-P-undecaprenol; N-Acetyl-alpha-D-glucosaminyl-diphospho-ditrans,octacis-undecaprenol; 4-O-[(2R)-1-Glycerophospho]-N-acetyl-beta-D-mannosaminyl-(1->4)-N-acetyl-alpha-D-glucosaminyl-diphospho-ditrans,octacis-undecaprenol; PolyGroP-WTA; alpha-Glycosylated WTA; Und-PP-GlcNAc-ManNAc-GroP-RboP; PolyRboP-WTA; beta-Glycosylated WTA; (Ala)1 (Glc)1 (GlcNAc)1 (Gro)1 (ManNAc)1 (Rib-ol)2 (*)1 (P)3 (PP-Und)1; (GlcNAc)1 (Gro)2 (ManNAc)1 (P)2 (PP-Und)1; (GlcNAc)1 (Gro)2 (ManNAc)1 (Rib-ol)1 (*)1 (P)3 (PP-Und)1; alpha-O-GlcNAcylated WTA; (Ala)1 (GlcNAc)2 (Gro)2 (ManNAc)1 (Rib-ol)1 (*)1 (P)3 (PP-Und)1; beta-O-GlcNAcylated WTA; (Ala)1 (GlcNAc)2 (Gro)2 (ManNAc)1 (Rib-ol)1 (*)1 (P)3 (PP-Und)1; (GlcNAc)2 (Gro)2 (ManNAc)1 (Rib-ol)1 (*)1 (P)3 (PP-Und)1; (Ala)1 (GlcNAc)2 (Gro)2 (ManNAc)1 (Rib-ol)1 (*)1 (P)3 (PP-Und)1; (Ala)1 (Glc)1 (GlcNAc)1 (Gro)2 (ManNAc)1 (*)1 (P)2 (PP-Und)1; beta-Glc-DAG; Glc2-DAG; GroP-Glc2DAG; Polyglycerolphosphate lipoteichoic acid; (DAG)1 (Glc)2 (GlcNAc)1 (Gro)2 (*)1 (P)2; (Ala)1 (DAG)1 (Glc)2 (GlcNAc)1 (Gro)2 (*)1 (P)2; alpha-Glc-DAG; GalGlc-DAG; GroP-Gal-Glc-DAG; Polyglycerolphosphate lipoteichoic acid; Und-P-Gal; (DAG)1 (Gal)2 (Glc)1 (Gro)2 (*)1 (P)2; (Ala)1 (DAG)1 (Gal)2 (Glc)1 (Gro)2 (*)1 (P)2; UDP-AATGal; (FucNAc4N)1 (PP-Und)1; (FucNAc4N)1 (Glc)1 (PP-Und)1; (FucNAc4N)1 (Glc)1 (Rib-ol)1 (P)1 (PP-Und)1; (FucNAc4N)1 (GalNAc)1 (Glc)1 (Rib-ol)1 (P)1 (PP-Und)1; (FucNAc4N)1 (GalNAc)2 (Glc)1 (Rib-ol)1 (P)1 (PP-Und)1; (Cho)1 (FucNAc4N)1 (GalNAc)2 (Glc)1 (Rib-ol)1 (P)2 (PP-Und)1; (Cho)2 (FucNAc4N)1 (GalNAc)2 (Glc)1 (Rib-ol)1 (P)3 (PP-Und)1; (Cho)4 (FucNAc4N)2 (GalNAc)4 (Glc)2 (Rib-ol)2 (*)1 (P)6 (PP-Und)1; (Cho)4 (DAG)1 (FucNAc4N)2 (GalNAc)4 (Glc)3 (Rib-ol)2 (*)1 (P)6

## Related pathways
Glycerolipid metabolism; Terpenoid backbone biosynthesis
